Organism: Stenotrophomonas tumulicola. Proteins placed by automatic annotation (unreviewed entries).

Member: alpha,alpha-trehalose-phosphate synthase (UDP-forming) (EC 2.4.1.15). Genes: otsA (H4O11_16385, A0A7W3IIR0)
  D-glucose 6-phosphate + UDP-alpha-D-glucose = alpha,alpha-trehalose 6-phosphate + UDP + H(+) [RHEA:18889]
Member: trehalose-phosphatase (EC 3.1.3.12). Genes: otsB (H4O11_16375, A0A7W3IJJ3)
  alpha,alpha-trehalose 6-phosphate + H2O = alpha,alpha-trehalose + phosphate [RHEA:23420]

Pathway: trehalose biosynthesis (glycan biosynthesis) in Stenotrophomonas tumulicola.
